Organism: Micromonospora craterilacus. Proteins placed by automatic annotation (unreviewed entries).

Other members. Genes: rfbD (C1I95_29195, A0A2W2DYE2), C1I95_13975 (A0A2W2E792)

Pathway: dTDP-L-rhamnose biosynthesis (carbohydrate biosynthesis) in Micromonospora craterilacus.
